# Nicotinate and nicotinamide metabolism - Acidovorax radicis
KEGG pathway arad00760
Organism: Acidovorax radicis (Prokaryotes > Bacteria > Betaproteobacteria > Acidovorax)
Derived from the reference map by orthology, which does not show that the pathway is active here.
Class: Metabolism > Metabolism of cofactors and vitamins

NAD biosynthesis, aspartate => quinolinate => NAD (module M00115, partly present)
1) L-Aspartate => Iminoaspartate. L-Aspartate + Oxygen <=> Iminoaspartate + Hydrogen peroxide (R00481, EC 1.4.3.16). Catalysed by L-aspartate oxidase: nadB (KI609_05310).
2) Iminoaspartate => Quinolinate. Quinolinate + 2 H2O + Orthophosphate <=> Iminoaspartate + Glycerone phosphate (R04292, EC 2.5.1.72). Catalysed by quinolinate synthase: nadA (KI609_05290).
3) Quinolinate => Nicotinate D-ribonucleotide. Nicotinate D-ribonucleotide + Diphosphate + CO2 <=> Quinolinate + 5-Phospho-alpha-D-ribose 1-diphosphate (R03348, EC 2.4.2.19). Catalysed by nicotinate-nucleotide pyrophosphorylase (carboxylating): KI609_05285.
4) Nicotinate D-ribonucleotide <=> Deamino-NAD+. ATP + Nicotinate D-ribonucleotide <=> Diphosphate + Deamino-NAD+ (R03005, EC 2.7.7.1). Catalysed by bifunctional NMN adenylyltransferase/nudix hydrolase: KI609_18740.
5) Deamino-NAD+ => NAD+. ATP + Deamino-NAD+ + L-Glutamine + H2O <=> AMP + Diphosphate + NAD+ + L-Glutamate (R00257, EC 6.3.5.1). Catalysed by NAD+ synthase (glutamine-hydrolysing): KI609_14140.

Further reactions
- Nicotinate => 6-Hydroxynicotinate. Nicotinate + H2O + 2 Ferricytochrome <=> 6-Hydroxynicotinate + 2 Ferrocytochrome + 2 H+ (R09473, EC 1.17.2.1). Catalysed by nicotinate dehydrogenase subunit A: KI609_01190; nicotinate dehydrogenase subunit B: KI609_01195.
- Succinate semialdehyde => Succinate. Succinate semialdehyde + NAD+ + H2O <=> Succinate + NADH + H+ (R00713, EC 1.2.1.16). Catalysed by succinate-semialdehyde dehydrogenase / glutarate-semialdehyde dehydrogenase: KI609_08080, KI609_12985, KI609_19110.
- Succinate semialdehyde => Succinate. Succinate semialdehyde + NADP+ + H2O <=> Succinate + NADPH + H+ (R00714, EC 1.2.1.16, 1.2.1.79). Catalysed by succinate-semialdehyde dehydrogenase / glutarate-semialdehyde dehydrogenase: KI609_08080, KI609_12985, KI609_19110.
- 6-Hydroxynicotinate => 6-Oxo-1,4,5,6-tetrahydronicotinate. 6-Hydroxynicotinate + Reduced ferredoxin <=> 6-Oxo-1,4,5,6-tetrahydronicotinate + Oxidized ferredoxin (R03164, EC 1.3.7.1). Catalysed by 6-hydroxynicotinate reductase: KI609_01150.
- 6-Oxo-1,4,5,6-tetrahydronicotinate => 2-Formylglutarate. 6-Oxo-1,4,5,6-tetrahydronicotinate + 2 H2O <=> 2-Formylglutarate + Ammonia (R07984, EC 3.5.2.18). Catalysed by enamidase: KI609_01135.
- Nicotinate D-ribonucleotide <=> Nicotinate. Nicotinate D-ribonucleotide + Diphosphate + ADP + Orthophosphate <=> Nicotinate + 5-Phospho-alpha-D-ribose 1-diphosphate + ATP + H2O + H+ (R01724, EC 6.3.4.21). Catalysed by nicotinate phosphoribosyltransferase: pncB (KI609_10490).
- Nicotinate D-ribonucleotide => Nicotinate D-ribonucleoside. Nicotinate D-ribonucleotide + H2O <=> Nicotinate D-ribonucleoside + Orthophosphate (R03346, EC 3.1.3.5). Catalysed by 5'-nucleotidase: KI609_18780; 5'/3'-nucleotidase: surE (KI609_08390).
- Nicotinamide D-ribonucleotide <=> NAD+. ATP + Nicotinamide D-ribonucleotide <=> Diphosphate + NAD+ (R00137, EC 2.7.7.1). Catalysed by bifunctional NMN adenylyltransferase/nudix hydrolase: KI609_18740.
- NAD+ => NADP+. ATP + NAD+ <=> ADP + NADP+ (R00104, EC 2.7.1.23). Catalysed by NAD+ kinase: KI609_17950.
- NAD+ => Nicotinamide. NAD+ + Histone N6-acetyl-L-lysine + H2O <=> Nicotinamide + Histone-L-lysine + O-Acetyl-ADP-ribose + H+ (R10633, EC 2.3.1.286). Catalysed by NAD-dependent protein deacetylase/lipoamidase: KI609_12790.
- NAD+ => Nicotinamide. NAD+ + Protein N6-acetyl-L-lysine + H2O <=> Nicotinamide + Protein lysine + O-Acetyl-ADP-ribose + H+ (R10634, EC 2.3.1.286). Catalysed by NAD-dependent protein deacetylase/lipoamidase: KI609_12790.
- NAD+ <=> NADP+. NADPH + NAD+ + H+ <=> NADP+ + NADH + H+ (R13176, EC 7.1.1.1). Catalysed by proton-translocating NAD(P)+ transhydrogenase subunit alpha: KI609_21325; proton-translocating NAD(P)+ transhydrogenase subunit beta: pntB (KI609_21320).
- Nicotinamide D-ribonucleotide => Nicotinate D-ribonucleotide. Nicotinamide D-ribonucleotide + H2O <=> Nicotinate D-ribonucleotide + Ammonia (R02322, EC 3.5.1.42). Catalysed by nicotinamide-nucleotide amidase: KI609_20860.
- Nicotinamide D-ribonucleotide => Nicotinamide-beta-riboside. Nicotinamide D-ribonucleotide + H2O <=> Nicotinamide-beta-riboside + Orthophosphate (R02323, EC 3.1.3.5). Catalysed by 5'-nucleotidase: KI609_18780; 5'/3'-nucleotidase: surE.
